(R)-pantothenate biosynthesis in Bemisia tabaci

Class: Cofactor biosynthesis. Proteins placed by automatic annotation (unreviewed entries).

Sub-pathway: (R)-pantothenate from (R)-pantoate and beta-alanine
Step 1 of 1: pantoate--beta-alanine ligase (AMP-forming) (EC 6.3.2.1); 3-methyl-2-oxobutanoate hydroxymethyltransferase (EC 2.1.2.11). Genes: A0A7T0LY85
  (R)-pantoate + beta-alanine + ATP = (R)-pantothenate + AMP + diphosphate + H(+) [RHEA:10912]
  (6R)-5,10-methylene-5,6,7,8-tetrahydrofolate + 3-methyl-2-oxobutanoate + H2O = 2-dehydropantoate + (6S)-5,6,7,8-tetrahydrofolate [RHEA:11824]
